Organism: Medicago truncatula

Inferred computationally, by protein orthology, from the curated rice pathway; names of forms and residue numbers follow that pathway's proteins.

Steps (the source gives no order):

Step 1. PIN LIKES mediated auxin transport from endoplasmic reticulum to cytosol
IAA [endoplasmic reticulum lumen] → IAA [cytosol]
Catalyst: PILS homolog auxin transporter [endoplasmic reticulum membrane], auxin transmembrane transporter activity
Where:
  IAA = indole-3-acetic acid
  PILS homolog auxin transporter = any of Homologues of PILS1, Homologues of PILS2, LOC11425947, Homologues of PILS7a
  Homologues of PILS1 = any of LOC11406295, LOC11424630, LOC25500037, LOC25500038
  Homologues of PILS2 = any of LOC11436472, LOC11419365
  Homologues of PILS7a = any of LOC11415529, LOC11415530, LOC11409909, gene48191

Step 2. IAA transport from vacuolar lumen to cytoplasm: WAT1 mediated
IAA [plant-type vacuole lumen] → IAA [cytosol]
Catalyst: Homologues of WAT1 homolog [plant-type vacuole membrane], auxin transmembrane transporter activity
Where:
  Homologues of WAT1 homolog = any of LOC25490244, LOC11414553

Members (13): LOC11406295, LOC11409909, LOC11414553, LOC11415529, LOC11415530, LOC11419365, LOC11424630, LOC11425947, LOC11436472, LOC25490244, LOC25500037, LOC25500038, gene48191

Pathway: Intracellular auxin transport
Plant Reactome R-MTR-8868949; GO: obsolete auxin homeostasis (GO:0010252)

Parent pathway: Auxin transport